Tyrosine metabolism - Oceanotoga sp. DSM 15011
KEGG pathway ocs00350
Organism: Oceanotoga sp. DSM 15011 (Prokaryotes > Bacteria > Thermotogota > Oceanotoga)
Derived from the reference map by orthology, which does not show that the pathway is active here.
Only part of this genome's gene assignments is listed here.
Class: Metabolism > Amino acid metabolism

## Reactions
* L-Tyrosine <=> 3-(4-Hydroxyphenyl)pyruvate. L-Tyrosine + 2-Oxoglutarate <=> 3-(4-Hydroxyphenyl)pyruvate + L-Glutamate (R00734, EC 2.6.1.1). Catalysed by aspartate aminotransferase: OF820_12840, aspC (OF820_13285).
* 3,4-Dihydroxyphenylethyleneglycol <=> 3,4-Dihydroxymandelaldehyde. 3,4-Dihydroxyphenylethyleneglycol + NAD+ <=> 3,4-Dihydroxymandelaldehyde + NADH + H+ (R04880, EC 1.1.1.1). Catalysed by acetaldehyde dehydrogenase / alcohol dehydrogenase: adhE (OF820_07100).
